# Lipid metabolism > lipid trafficking > endoplasmic reticulum-plastid lipid transfer > TGD lipid importer complex

Organism: Digitaria exilis
Source: MapMan bin assignment (PLAZA 5.0)

Lipid metabolism > lipid trafficking > endoplasmic reticulum-plastid lipid transfer > TGD lipid importer complex > substrate binding component TGD2 (2):
Dexi5B01G0039980, DexiUA01G0002200

Lipid metabolism > lipid trafficking > endoplasmic reticulum-plastid lipid transfer > TGD lipid importer complex > ATPase component TGD3 (2):
Dexi2B01G0011240 Dexi2A01G0011950

Identifier: 5.8.2.2
Parent bin: Lipid metabolism > lipid trafficking > endoplasmic reticulum-plastid lipid transfer
Child terms with annotated genes: Lipid metabolism > lipid trafficking > endoplasmic reticulum-plastid lipid transfer > TGD lipid importer complex > substrate binding component TGD2 (2); Lipid metabolism > lipid trafficking > endoplasmic reticulum-plastid lipid transfer > TGD lipid importer complex > ATPase component TGD3 (2)
